Hydrogen sulfide biosynthesis in candidate division MSBL1 archaeon SCGC-AAA261F19

Class: Sulfur metabolism. Proteins placed by automatic annotation (unreviewed entries).

Sub-pathway: sulfite from sulfate
Step 1 of 3: sulfate adenylyltransferase (EC 2.7.7.4). Genes: sat (AKJ45_02660, A0A133V9F7)
  sulfate + ATP + H(+) = adenosine 5'-phosphosulfate + diphosphate [RHEA:18133]
